Nitrogen metabolism in unclassified Bacteroidales (metagenomic species pangenome msp_1978)
Subsystem of Gut microbiome atlas model msp_1978, a genome-scale metabolic model of unclassified Bacteroidales (metagenomic species pangenome msp_1978). It holds 8 reactions.
The model file names no subsystems; reactions are grouped by the subsystem or pathway that their identifiers have in BiGG, VMH, KEGG or MetaCyc, so a group may be only a fragment of its pathway.

- H+ + H2CO3 <=> H2O + CO2 in the cytosol. Carbonic acid hydro-lyase (EC 4.2.1.1), no gene assigned.
- NADH + 2 H+ + Hydroxylamine => H2O + NAD + NH3 in the cytosol. Ammonia:(acceptor) oxidoreductase (EC 1.7.1.10, 1.7.99.1), no gene assigned.
- 2 H2O + R-CN <=> NH3 + Carboxylic acid in the cytosol. Nitrile aminohydrolase (EC 3.5.5.1, 3.5.5.2, 3.5.5.5, 3.5.5.7), no gene assigned.
- ADP + Carbamoylphosphate => ATP + H+ + Carbamate in the cytosol. ATP:carbamate phosphotransferase (EC 2.7.2.2), no gene assigned.
- 16 H2O + 16 ATP + N2 + 8 Reducedferredoxin <=> 16 ADP + 16 Phosphate + 2 NH3 + 6 H+ + 8 Oxidizedferredoxin + H2 in the cytosol. reduced ferredoxin:dinitrogen oxidoreductase (ATP-hydrolysing) (EC 1.18.6.1), no gene assigned.
- O2 + FMNH2 + Ethylnitronate => H2O + FMN + Acetaldehyde + Nitrite in the cytosol. ethylnitronate:oxygen 2-oxidoreductase (nitrite-forming) (EC 1.13.12.16), no gene assigned.
- 2 H+ + Nitrite + Cytochrome c2+ => H2O + Cytochrome c3+ + NO in the cytosol. Ferrocytochrome-c:oxygen oxidoreductase (EC 1.7.2.1), no gene assigned.
- 2 H2O + NH3 + 6 Cytochrome c3+ => 8 H+ + Nitrite + 6 Cytochrome c2+ in the cytosol. ammonia:ferricytochrome-c oxidoreductase (EC 1.7.2.2), no gene assigned.